NAD(+) biosynthesis in Bradyrhizobium cytisi

Class: Cofactor biosynthesis. Proteins placed by automatic annotation (unreviewed entries).

Sub-pathway: iminoaspartate from L-aspartate (dehydrogenase route)
Step 1 of 1: aspartate dehydrogenase (EC 1.4.1.21). Genes: nadX (FXB38_27825, A0A5S4WR80)
  L-aspartate + NAD(+) + H2O = oxaloacetate + NH4(+) + NADH + H(+) [RHEA:11788]
  L-aspartate + NADP(+) + H2O = oxaloacetate + NH4(+) + NADPH + H(+) [RHEA:11784]

Sub-pathway: iminoaspartate from L-aspartate (oxidase route)
Step 1 of 1: L-aspartate oxidase (EC 1.4.3.16). Genes: FXB38_06825 (A0A5S4XAT7)
  L-aspartate + O2 = iminosuccinate + H2O2 [RHEA:25876]

Sub-pathway: nicotinate D-ribonucleotide from nicotinate
Step 1 of 1: nicotinate phosphoribosyltransferase (EC 6.3.4.21). Genes: pncB (FXB38_34530, A0A5S4W0R1)
  5-phospho-alpha-D-ribose 1-diphosphate + nicotinate + ATP + H2O = nicotinate beta-D-ribonucleotide + ADP + phosphate + diphosphate [RHEA:36163]

Sub-pathway: quinolinate from L-kynurenine
Step 2 of 3: kynureninase (EC 3.7.1.3). Genes: kynU (FXB38_21610, A0A5S4WPG2)
  L-kynurenine + H2O = anthranilate + L-alanine + H(+) [RHEA:16813]
  3-hydroxy-L-kynurenine + H2O = 3-hydroxyanthranilate + L-alanine + H(+) [RHEA:25143]

Sub-pathway: quinolinate from iminoaspartate
Step 1 of 1: quinolinate synthase (EC 2.5.1.72). Genes: nadA (FXB38_06820, A0A5S4WY57)
  iminosuccinate + dihydroxyacetone phosphate = quinolinate + phosphate + 2 H2O + H(+) [RHEA:25888]

Sub-pathway: nicotinate D-ribonucleotide from quinolinate
Step 1 of 1: nicotinate-nucleotide diphosphorylase (carboxylating) (EC 2.4.2.19). Genes: nadC (FXB38_06830, A0A5S4WX74)
  nicotinate beta-D-ribonucleotide + CO2 + diphosphate = quinolinate + 5-phospho-alpha-D-ribose 1-diphosphate + 2 H(+) [RHEA:12733]

Sub-pathway: deamido-NAD(+) from nicotinate D-ribonucleotide
Step 1 of 1: nicotinate-nucleotide adenylyltransferase (EC 2.7.7.18). Genes: nadD (FXB38_32985, A0A5S4W5L2)
  nicotinate beta-D-ribonucleotide + ATP + H(+) = deamido-NAD(+) + diphosphate [RHEA:22860]

Sub-pathway: NAD(+) from deamido-NAD(+) (L-Gln route)
Step 1 of 1: NAD(+) synthase (glutamine-hydrolyzing) (EC 6.3.5.1). Genes: nadE (FXB38_22390, A0A5S4WXL6), nadE (FXB38_02840, A0A5S4X5Q0)
  deamido-NAD(+) + L-glutamine + ATP + H2O = L-glutamate + AMP + diphosphate + NAD(+) + H(+) [RHEA:24384]
